Phosphatidylethanolamine biosynthesis in Cohnella nanjingensis

Class: Phospholipid metabolism. Proteins placed by automatic annotation (unreviewed entries).

Sub-pathway: phosphatidylethanolamine from CDP-diacylglycerol
Step 2 of 2: phosphatidylserine decarboxylase (EC 4.1.1.65). Genes: psd (H7C19_33740, A0A7X0RXS6)
  a 1,2-diacyl-sn-glycero-3-phospho-L-serine + H(+) = a 1,2-diacyl-sn-glycero-3-phosphoethanolamine + CO2 [RHEA:20828]
